# Protein homeostasis > protein quality control > Hsp60 chaperone system > Hsp60-co-chaperone (Hsp20)

Organism: Oryza sativa ssp. japonica
Source: MapMan bin assignment (PLAZA 5.0)

Genes assigned to this bin (4):
LOC4330925, LOC4340394, LOC4347161, Os06g0197550

Identifier: 19.1.7.2
Parent bin: Protein homeostasis > protein quality control > Hsp60 chaperone system
